Protein modification > phosphorylation > TKL protein kinase superfamily > protein kinase (LRK10-1-like)
Aegilops tauschii, MapMan bin assignment (PLAZA 5.0)

Identifier: 18.4.1.20
Parent bin: Protein modification > phosphorylation > TKL protein kinase superfamily

Genes assigned to this bin (8):
AET1Gv20902100 AET3Gv20060800 AET3Gv20089100 AET3Gv20090300 AET3Gv20091200 AET3Gv20092200 AET3Gv20634600 AET5Gv21037800
